Glycolysis / Gluconeogenesis - Corynebacterium minutissimum
KEGG pathway cmin00010
Organism: Corynebacterium minutissimum (Prokaryotes > Bacteria > Actinomycetota > Corynebacterium)
Projected from a reference pathway through KEGG orthologs, so not all of it need apply to this organism.
Class: Metabolism > Carbohydrate metabolism

Glycolysis is the process of converting glucose into pyruvate and generating small amounts of ATP (energy) and NADH (reducing power). It is a central pathway that produces important precursor metabolites: six-carbon compounds of glucose-6P and fructose-6P and three-carbon compounds of glycerone-P, glyceraldehyde-3P, glycerate-3P, phosphoenolpyruvate, and pyruvate. Acetyl-CoA, another important precursor metabolite, is produced by oxidative decarboxylation of pyruvate. When the enzyme genes of this pathway are examined in completely sequenced genomes, the reaction steps of three-carbon compounds from glycerone-P to pyruvate form a conserved core module, which is found in almost all organisms and which sometimes contains operon structures in bacterial genomes. Gluconeogenesis is a synthesis pathway of glucose from noncarbohydrate precursors. It is essentially a reversal of glycolysis with minor variations of alternative paths.

Glycolysis (Embden-Meyerhof pathway), glucose => pyruvate (module M00001, complete in this genome)
(1) alpha-D-Glucose => alpha-D-Glucose 6-phosphate. ATP + alpha-D-Glucose <=> ADP + alpha-D-Glucose 6-phosphate (R01786, EC 2.7.1.2). Catalysed by glucokinase: glk (NCTC10288_00790), glcK (NCTC10288_01919). Alternatively: Polyphosphate + alpha-D-Glucose <=> Polyphosphate + alpha-D-Glucose 6-phosphate (R02189, EC 2.7.1.63). Catalysed by polyphosphate glucokinase: ppgK (NCTC10288_01050).
(2) alpha-D-Glucose 6-phosphate <=> D-Fructose 6-phosphate (R13199, EC 5.3.1.9). Catalysed by glucose-6-phosphate isomerase: pgi (NCTC10288_01732).
(3) D-Fructose 6-phosphate => D-Fructose 1,6-bisphosphate. ATP + D-Fructose 6-phosphate <=> ADP + D-Fructose 1,6-bisphosphate (R00756, EC 2.7.1.11). Catalysed by ATP-dependent phosphofructokinase / diphosphate-dependent phosphofructokinase: pfkA (NCTC10288_01413).
(4) D-Fructose 1,6-bisphosphate <=> Glycerone phosphate + D-Glyceraldehyde 3-phosphate (R01068, EC 4.1.2.13). Catalysed by fructose-bisphosphate aldolase, class II: fda (NCTC10288_00267).
(5) Glycerone phosphate <=> D-Glyceraldehyde 3-phosphate. D-Glyceraldehyde 3-phosphate <=> Glycerone phosphate (R01015, EC 5.3.1.1). Catalysed by triosephosphate isomerase (TIM): tpiA (NCTC10288_01323).
(6) D-Glyceraldehyde 3-phosphate <=> 3-Phospho-D-glyceroyl phosphate. D-Glyceraldehyde 3-phosphate + Orthophosphate + NAD+ <=> 3-Phospho-D-glyceroyl phosphate + NADH + H+ (R01061, EC 1.2.1.12). Catalysed by glyceraldehyde 3-phosphate dehydrogenase (phosphorylating): gapA (NCTC10288_01325), gapB (NCTC10288_01656).
(7) 3-Phospho-D-glyceroyl phosphate <=> 3-Phospho-D-glycerate. ATP + 3-Phospho-D-glycerate <=> ADP + 3-Phospho-D-glyceroyl phosphate (R01512, EC 2.7.2.3). Catalysed by phosphoglycerate kinase: pgk (NCTC10288_01324).
(8) 3-Phospho-D-glycerate <=> 2-Phospho-D-glycerate. 2-Phospho-D-glycerate <=> 3-Phospho-D-glycerate (R01518, EC 5.4.2.11). Catalysed by 2,3-bisphosphoglycerate-dependent phosphoglycerate mutase: gpmA (NCTC10288_02244).
(9) 2-Phospho-D-glycerate <=> Phosphoenolpyruvate. 2-Phospho-D-glycerate <=> Phosphoenolpyruvate + H2O (R00658, EC 4.2.1.11). Catalysed by enolase 1/2/3: eno (NCTC10288_01634).
(10) Phosphoenolpyruvate => Pyruvate. ATP + Pyruvate <=> ADP + Phosphoenolpyruvate (R00200, EC 2.7.1.40). Catalysed by pyruvate kinase: pyk_1 (NCTC10288_00869), pyk_2 (NCTC10288_02041).

Gluconeogenesis, oxaloacetate => fructose-6P (module M00003, complete in this genome)
(1) Oxaloacetate => Phosphoenolpyruvate. GTP + Oxaloacetate <=> GDP + Phosphoenolpyruvate + CO2 (R00431, EC 4.1.1.32). Catalysed by phosphoenolpyruvate carboxykinase (GTP): pck (NCTC10288_00207). Alternatively: ITP + Oxaloacetate <=> IDP + Phosphoenolpyruvate + CO2 (R00726, EC 4.1.1.32). Catalysed by phosphoenolpyruvate carboxykinase (GTP): pck.
(2) Phosphoenolpyruvate <=> 2-Phospho-D-glycerate. Reaction R00658 (eno), as in step 9 of module M00001.
(3) 2-Phospho-D-glycerate <=> 3-Phospho-D-glycerate. Reaction R01518 (gpmA), as in step 8 of module M00001.
(4) 3-Phospho-D-glycerate <=> 3-Phospho-D-glyceroyl phosphate. Reaction R01512 (pgk), as in step 7 of module M00001.
(5) 3-Phospho-D-glyceroyl phosphate <=> D-Glyceraldehyde 3-phosphate. Reaction R01061 (gapA, gapB), as in step 6 of module M00001.
(6) D-Glyceraldehyde 3-phosphate <=> Glycerone phosphate. Reaction R01015 (tpiA), as in step 5 of module M00001.
(7) Glycerone phosphate + D-Glyceraldehyde 3-phosphate <=> D-Fructose 1,6-bisphosphate. Reaction R01068 (fda), as in step 4 of module M00001.
(8) D-Fructose 1,6-bisphosphate => D-Fructose 6-phosphate. D-Fructose 1,6-bisphosphate + H2O <=> D-Fructose 6-phosphate + Orthophosphate (R00762, EC 3.1.3.11). Catalysed by fructose-1,6-bisphosphatase II: glpX (NCTC10288_01607).

Pyruvate oxidation, pyruvate => acetyl-CoA (module M00307, complete in this genome)
(1) Pyruvate + Thiamin diphosphate => 2-(alpha-Hydroxyethyl)thiamine diphosphate. Pyruvate + Thiamin diphosphate <=> 2-(alpha-Hydroxyethyl)thiamine diphosphate + CO2 (R00014, EC 1.2.4.1). Catalysed by pyruvate dehydrogenase E1 component: aceE (NCTC10288_00732).
(2) 2-(alpha-Hydroxyethyl)thiamine diphosphate + Enzyme N6-(lipoyl)lysine <=> [Dihydrolipoyllysine-residue acetyltransferase] S-acetyldihydrolipoyllysine + Thiamin diphosphate (R03270, EC 1.2.4.1). Catalysed by pyruvate dehydrogenase E1 component: aceE.
(3) [Dihydrolipoyllysine-residue acetyltransferase] S-acetyldihydrolipoyllysine <=> Acetyl-CoA + Enzyme N6-(dihydrolipoyl)lysine. Acetyl-CoA + Enzyme N6-(dihydrolipoyl)lysine <=> CoA + [Dihydrolipoyllysine-residue acetyltransferase] S-acetyldihydrolipoyllysine (R02569, EC 2.3.1.12). Catalysed by pyruvate dehydrogenase E2 component (dihydrolipoyllysine-residue acetyltransferase): aceF (NCTC10288_00770).
  Alternative to steps 1-3: Pyruvate => Acetyl-CoA. Pyruvate + CoA + NAD+ <=> Acetyl-CoA + CO2 + NADH + H+ (R00209, EC 1.2.1.104). Catalysed by pyruvate dehydrogenase E1 component: aceE; dihydrolipoyl dehydrogenase: lpd (NCTC10288_02272); pyruvate dehydrogenase E2 component (dihydrolipoyllysine-residue acetyltransferase): aceF.
(4) Enzyme N6-(dihydrolipoyl)lysine <=> Enzyme N6-(lipoyl)lysine. Enzyme N6-(dihydrolipoyl)lysine + NAD+ <=> Enzyme N6-(lipoyl)lysine + NADH + H+ (R07618, EC 1.8.1.4). Catalysed by dihydrolipoyl dehydrogenase: lpd.

Further reactions
  beta-D-Glucose => beta-D-Glucose 6-phosphate. ATP + beta-D-Glucose <=> ADP + beta-D-Glucose 6-phosphate (R01600, EC 2.7.1.2). Catalysed by glucokinase: glk, glcK.
  beta-D-Glucose => beta-D-Glucose 6-phosphate. Polyphosphate + beta-D-Glucose <=> Polyphosphate + beta-D-Glucose 6-phosphate (R02187, EC 2.7.1.63). Catalysed by polyphosphate glucokinase: ppgK.
  alpha-D-Glucose 6-phosphate <=> beta-D-Glucose 6-phosphate (R02739, EC 5.3.1.9). Catalysed by glucose-6-phosphate isomerase: pgi.
  alpha-D-Glucose 6-phosphate <=> beta-D-Fructose 6-phosphate (R02740, EC 5.3.1.9). Catalysed by glucose-6-phosphate isomerase: pgi.
  D-Fructose 6-phosphate <=> D-Fructose 1,6-bisphosphate. Diphosphate + D-Fructose 6-phosphate <=> Orthophosphate + D-Fructose 1,6-bisphosphate (R00764, EC 2.7.1.90). Catalysed by ATP-dependent phosphofructokinase / diphosphate-dependent phosphofructokinase: pfkA.
  Acetaldehyde <=> Acetate. Acetaldehyde + NADP+ + H2O <=> Acetate + NADPH + H+ (R00711, EC 1.2.1.-). Catalysed by aldehyde dehydrogenase: aldA_2 (NCTC10288_00255).
  (S)-Lactate <=> Pyruvate. (S)-Lactate + NAD+ <=> Pyruvate + NADH + H+ (R00703, EC 1.1.1.27). Catalysed by L-lactate dehydrogenase: ldh (NCTC10288_00166).
  Ethanol <=> Acetaldehyde. Ethanol + NADP+ <=> Acetaldehyde + NADPH + H+ (R00746, EC 1.1.1.2). Catalysed by alcohol dehydrogenase (NADP+): adhA (NCTC10288_01410).
  D-Glucose 1-phosphate <=> alpha-D-Glucose 6-phosphate (R00959, EC 5.4.2.2). Catalysed by phosphoglucomutase: pgm (NCTC10288_00443).

Compounds on the reference map, across all species
Pyruvate; Acetyl-CoA; D-Glucose; Acetate; Oxaloacetate; Thiamin diphosphate; Phosphoenolpyruvate; Acetaldehyde; D-Fructose 6-phosphate; D-Glucose 1-phosphate; Glycerone phosphate; D-Glyceraldehyde 3-phosphate; (S)-Lactate; 3-Phospho-D-glycerate; beta-D-Glucose; 3-Phospho-D-glyceroyl phosphate; alpha-D-Glucose; D-Fructose 1,6-bisphosphate; Ethanol; 2-Phospho-D-glycerate; alpha-D-Glucose 6-phosphate; 2,3-Bisphospho-D-glycerate; beta-D-Glucose 6-phosphate; Salicin; 2-(alpha-Hydroxyethyl)thiamine diphosphate; Arbutin; Arbutin 6-phosphate; Salicin 6-phosphate; Enzyme N6-(lipoyl)lysine; Enzyme N6-(dihydrolipoyl)lysine; [Dihydrolipoyllysine-residue acetyltransferase] S-acetyldihydrolipoyllysine

Modules complete in this genome
  Glycolysis, core module involving three-carbon compounds (M00002)
  Gluconeogenesis, oxaloacetate => fructose-6P (M00003)
  Glycolysis (Embden-Meyerhof pathway), glucose => pyruvate (M00001)
  Pyruvate oxidation, pyruvate => acetyl-CoA (M00307)

Related pathways
  Citrate cycle (TCA cycle); Pentose phosphate pathway; Starch and sucrose metabolism; Pyruvate metabolism; Propanoate metabolism; Carbon fixation by Calvin cycle
